Proteasomal Pup-dependent pathway in Pimelobacter simplex

Class: Protein degradation. Proteins placed by automatic annotation (unreviewed entries).

Other members. Genes: prcB (KR76_13405, A0A0A1DJF7), prcA (KR76_13410, A0A0A1DLN8), pup (KR76_13400, A0A0A1DQ64)
